One subsystem of AGORA2 Collinsella aerofaciens ERR1022300, a genome-scale metabolic model of Collinsella aerofaciens ERR1022300, version 2.01: 38 reactions and 21 genes.

- N-Acetyl-beta-D-mannosaminyl-1,4-N-acetyl-D- glucosaminyldiphosphoundecaprenol + 45 CDPglycerol <=> 45 CMP + 45 H+ + Prenol-45n teichoic acid in the cytosol. CDP-glycerol polyglycerophosphate glycerophosphotransferase, no gene assigned.
- 45 D-alanine + 45 ATP + Prenol-45n teichoic acid => 45 AMP + 45 H2O + 45 Diphosphate + Prenol-45n teichoic acid-alanine substituted in the cytosol. D-alanine-polyphosphoribitol ligase, no gene assigned.
- Peptidoglycan polymer (n-1 subunits) + Prenol-45n teichoic acid-alanine substituted <=> glycerol teichoic acid (n=45), linked, D-ala substituted + Undecaprenyl phosphate in the cytosol. Teichoic acid D-alanine substituted export, encoded by unknown gene and (ERR1022300.contigs.RAST.CDS.369 or ERR1022300.contigs.RAST.CDS.1390).
- UDP-N-acetyl-alpha-D-glucosamine(2-) + Undecaprenyl phosphate => UMP + Undecaprenyl diphospho N-acetyl-glucosamine in the cytosol. UDP-N-acetylglucosamine:undecaprenylphosphate N-acetylglucosamine -1-phosphate transferase (EC 2.7.8.33), encoded by ERR1022300.contigs.RAST.CDS.158.
- H2O + 30 UDP-N-acetyl-D-galactosamine(2-) + 30 UDPglucose <=> minor teichoic acid (acetylgalactosamine glucose phosphate, n=30) + 30 UDP + 30 UMP in the cytosol. Minor teichoic acid synthesis (n=30), no gene assigned.
- UDP-N-acetylmuramoyl-L-alanyl-gamma-D-glutamyl-L-lysyl-D-alanyl-D-alanine + Undecaprenyl phosphate => Undecaprenyl-diphospho-N-acetylmuramoyl-L-alanyl-gamma-D-glutamyl-L-lysyl-D-alanyl-D-alanine + UMP in the cytosol. phospho-N-acetylmuramoyl-pentapeptide-transferase (gamma-glutamate) (EC 2.7.8.13), encoded by ERR1022300.contigs.RAST.CDS.415.
- Undecaprenyl-diphospho-N-acetylmuramoyl-L-alanyl-gamma-D-glutamyl-L-lysyl-D-alanyl-D-alanine + UDP-N-acetyl-alpha-D-glucosamine(2-) => H+ + Undecaprenyl-diphospho-N-acetylmuramoyl-(N-acetylglucosamine)-L-alanyl-gamma-D-glutamyl-L-lysyl-D-alanyl-D-alanine + UDP in the cytosol. UDP-N-acetylglucosamine-N-acetylmuramyl-(pentapeptide)pyrophosphoryl-undecaprenol N-acetylglucosamine transferase (EC 2.4.1.227), encoded by ERR1022300.contigs.RAST.CDS.418.
- ATP + Ammonium + Undecaprenyl-diphospho-N-acetylmuramoyl-(N-acetylglucosamine)-L-alanyl-gamma-D-glutamyl-L-lysyl-D-alanyl-D-alanine => ADP + H+ + phosphate + Undecaprenyl-diphospho-N-acetylmuramoyl-(N-acetylglucosamine)-L-alanyl-D-isoglutaminyl-L-lysyl-D-alanyl-D-alanine in the cytosol. glutamine synthetase (uaaGgla) (EC 6.3.1.2), encoded by ERR1022300.contigs.RAST.CDS.1440.
- Undecaprenyl phosphate + UDP-N-acetylmuramoyl-L-alanyl-D-glutamyl-meso-2,6-diaminopimeloyl-D-alanyl-D-alanine => Undecaprenyl-diphospho-N-acetylmuramoyl-L-alanyl-D-glutamyl-meso-2,6-diaminopimeloyl-D-alanyl-D-alanine + UMP in the cytosol. phospho-N-acetylmuramoyl-pentapeptide-transferase (meso-2,6-diaminopimelate) (EC 2.7.8.13), encoded by ERR1022300.contigs.RAST.CDS.415.
- UDP-N-acetyl-alpha-D-glucosamine(2-) + Undecaprenyl-diphospho-N-acetylmuramoyl-L-alanyl-D-glutamyl-meso-2,6-diaminopimeloyl-D-alanyl-D-alanine => H+ + Undecaprenyl-diphospho-N-acetylmuramoyl-(N-acetylglucosamine)-L-ala-D-glu-meso-2,6-diaminopimeloyl-D-ala-D-ala + UDP in the cytosol. UDP-N-acetylglucosamine-N-acetylmuramyl-(pentapeptide)pyrophosphoryl-undecaprenol N-acetylglucosamine transferase (EC 2.4.1.227), encoded by ERR1022300.contigs.RAST.CDS.418.
- ATP + Ammonium + Undecaprenyl-diphospho-N-acetylmuramoyl-(N-acetylglucosamine)-L-ala-D-glu-meso-2,6-diaminopimeloyl-D-ala-D-ala => ADP + H+ + phosphate + Undecaprenyl-diphospho-N-acetylmuramoyl-(N-acetylglucosamine)-L-alanyl-D-glutaminyl-meso-2,6-diaminopimeloyl-D-alanyl-D-alanine in the cytosol. glutamine synthetase (uaagmda) (EC 6.3.1.2), encoded by ERR1022300.contigs.RAST.CDS.1440.
- Peptidoglycan polymer (n-1 subunits) + H+ + Undecaprenyl-diphospho-N-acetylmuramoyl-(N-acetylglucosamine)-L-ala-D-glu-meso-2,6-diaminopimeloyl-D-ala-D-ala => Peptidoglycan polymer (n subunits) + CO2 + Undecaprenyl diphosphate in the cytosol. Peptidoglycan subunit synthesis, encoded by ERR1022300.contigs.RAST.CDS.676.
- H2O + Undecaprenyl diphosphate => H+ + phosphate + Undecaprenyl phosphate in the cytosol. undecaprenyl-diphosphatase (EC 3.6.1.27), encoded by ERR1022300.contigs.RAST.CDS.329.
- Peptidoglycan polymer (n-1 subunits) + Prenol-45n teichoic acid-glucose substituted <=> glycerol teichoic acid (n=45), linked, glucose substituted + Undecaprenyl phosphate in the cytosol. Teichoic acid glucose substituted export, encoded by (ERR1022300.contigs.RAST.CDS.1390 or ERR1022300.contigs.RAST.CDS.369) and unknown gene.
- Peptidoglycan polymer (n-1 subunits) + Prenol-45n teichoic acid <=> glycerol teichoic acid (n=45), linked, unsubstituted + Undecaprenyl phosphate in the cytosol. Teichoic acid unsubstituted export, encoded by (ERR1022300.contigs.RAST.CDS.369 or ERR1022300.contigs.RAST.CDS.1390) and unknown gene.
- Prenol-45n teichoic acid + 45 UDPglucose <=> 45 H+ + Prenol-45n teichoic acid-glucose substituted + 45 UDP in the cytosol. Polyglycerol-phosphate alpha-glucosyltransferase, no gene assigned.
- Acetyl-CoA + D-Glucosamine 1-phosphate => N-Acetyl-D-glucosamine 1-phosphate + CoA + H+ in the cytosol. glucosamine-1-phosphate N-acetyltransferase (EC 2.3.1.157), encoded by ERR1022300.contigs.RAST.CDS.849 and ERR1022300.contigs.RAST.CDS.849.
- ATP + Ammonium + Undecaprenyl-diphospho-N-acetylmuramoyl-(N-acetylglucosamine)-L-alanyl-D-glutamyl-L-lysyl-D-alanyl-D-alanine => ADP + H+ + phosphate + Undecaprenyl-diphospho-N-acetylmuramoyl-(N-acetylglucosamine)-L-alanyl-D-glutaminyl-L-lysyl-D-alanyl-D-alanine in the cytosol. glutamine synthetase (uaaAgld) (EC 6.3.1.2), encoded by ERR1022300.contigs.RAST.CDS.1440.
- Glycerol 3-phosphate + fa6coa,Iso-C16:0 CoA Isohexadecanoyl-CoA <=> 1-hexadecanoyl-sn-glycerol 3-phosphate + CoA in the cytosol. Hexadecanoyl(palmitoyl)-glycerol-3-phosphate O-acyltransferase, encoded by ERR1022300.contigs.RAST.CDS.1267 and ERR1022300.contigs.RAST.CDS.806.
- D-Glucosamine 1-phosphate <=> D-Glucosamine 6-phosphate in the cytosol. phosphoglucosamine mutase (EC 5.4.2.10), encoded by ERR1022300.contigs.RAST.CDS.1542 or ERR1022300.contigs.RAST.CDS.1412 or ERR1022300.contigs.RAST.CDS.1887.
- Glycerol 3-phosphate + Stearoyl-CoA (n-C18:0CoA) => 1-octadecanoyl-sn-glycerol 3-phosphate + CoA in the cytosol. Stearoyl-glycerol-3-phosphate O-acyltransferase, encoded by ERR1022300.contigs.RAST.CDS.1267 and ERR1022300.contigs.RAST.CDS.806.
- Glycerol 3-phosphate + Tetradecanoyl-CoA (n-C14:0CoA) <=> 1-tetradecanoyl-sn-glycerol 3-phosphate + CoA in the cytosol. Tetradecanoyl-CoA(myristoyl)-glycerol-3-phosphate O-acyltransferase, encoded by ERR1022300.contigs.RAST.CDS.1267 and ERR1022300.contigs.RAST.CDS.806.
- dTDP-4-dehydro-6-deoxy-alpha-D-glucose(2-) => dTDP-4-dehydro-6-deoxy-L-mannose(2-) in the cytosol. DTDP-4-Dehydrorhamnose 3, 5-Epimerase (EC 5.1.3.13), encoded by ERR1022300.contigs.RAST.CDS.1393.
- Myristoyllipoteichoic acid (n=24), linked, unsubstituted + 24 UDP-N-acetyl-alpha-D-glucosamine(2-) <=> 24 H+ + Myristoyllipoteichoic acid (n=24), linked, N-acetyl-D-glucosamine + 24 UDP in the cytosol. myristoyl-lipoteichoic acid synthesis (n=24), linked, N-acetylglucosamine substituted (EC 2.7.8.-), encoded by ERR1022300.contigs.RAST.CDS.158.
- Palmitoyllipoteichoic acid (n=24), linked, unsubstituted + 24 UDP-N-acetyl-alpha-D-glucosamine(2-) <=> 24 H+ + Palmitoyllipoteichoic acid (n=24), linked, N-acetyl-D-glucosamine + 24 UDP in the cytosol. palmitoyl-lipoteichoic acid synthesis (n=24), linked, N-acetylglucosamine substituted (EC 2.7.8.-), encoded by ERR1022300.contigs.RAST.CDS.158.
- Stearoyllipoteichoic acid (n=24), linked, unsubstituted + 24 UDP-N-acetyl-alpha-D-glucosamine(2-) <=> 24 H+ + Stearoyllipoteichoic acid (n=24), linked, N-acetyl-D-glucosamine + 24 UDP in the cytosol. stearoyl-lipoteichoic acid synthesis (n=24), linked, N-acetylglucosamine substituted (EC 2.7.8.-), encoded by ERR1022300.contigs.RAST.CDS.158.
- Anteisopentadecanoyllipoteichoic acid (n=24), linked, unsubstituted + 24 UDP-N-acetyl-alpha-D-glucosamine(2-) <=> Anteisopentadecanoyllipoteichoic acid (n=24), linked, N-acetyl-D-glucosamine + 24 H+ + 24 UDP in the cytosol. anteisopentadecanoyl-lipoteichoic acid synthesis (n=24), linked, N-acetylglucosamine substituted (EC 2.7.8.-), encoded by ERR1022300.contigs.RAST.CDS.158.
- Anteisoheptadecanoyllipoteichoic acid (n=24), linked, unsubstituted + 24 UDP-N-acetyl-alpha-D-glucosamine(2-) <=> Anteisoheptadecanoyllipoteichoic acid (n=24), linked, N-acetyl-D-glucosamine + 24 H+ + 24 UDP in the cytosol. anteisoheptadecanoyl-lipoteichoic acid synthesis (n=24), linked, N-acetylglucosamine substituted (EC 2.7.8.-), encoded by ERR1022300.contigs.RAST.CDS.158.
- Isotetradecanoyllipoteichoic acid (n=24), linked, unsubstituted + 24 UDP-N-acetyl-alpha-D-glucosamine(2-) <=> 24 H+ + Isotetradecanoyllipoteichoic acid (n=24), linked, N-acetyl-D-glucosamine + 24 UDP in the cytosol. isotetradecanoyl-lipoteichoic acid synthesis (n=24), linked, N-acetylglucosamine substituted (EC 2.7.8.-), encoded by ERR1022300.contigs.RAST.CDS.158.
- Isopentadecanoyllipoteichoic acid (n=24), linked, unsubstituted + 24 UDP-N-acetyl-alpha-D-glucosamine(2-) <=> 24 H+ + Isopentadecanoyllipoteichoic acid (n=24), linked, N-acetyl-D-glucosamine + 24 UDP in the cytosol. isopentadecanoyl-lipoteichoic acid synthesis (n=24), linked, N-acetylglucosamine substituted (EC 2.7.8.-), encoded by ERR1022300.contigs.RAST.CDS.158.
- Isohexadecanoyllipoteichoic acid (n=24), linked, unsubstituted + 24 UDP-N-acetyl-alpha-D-glucosamine(2-) <=> 24 H+ + Isohexadecanoyllipoteichoic acid (n=24), linked, N-acetyl-D-glucosamine + 24 UDP in the cytosol. isohexadecanoyl-lipoteichoic acid synthesis (n=24), linked, N-acetylglucosamine substituted (EC 2.7.8.-), encoded by ERR1022300.contigs.RAST.CDS.158.
- Isoheptadecanoyllipoteichoic acid (n=24), linked, unsubstituted + 24 UDP-N-acetyl-alpha-D-glucosamine(2-) <=> 24 H+ + Isoheptadecanoyllipoteichoic acid (n=24), linked, N-acetyl-D-glucosamine + 24 UDP in the cytosol. isoheptadecanoyl-lipoteichoic acid synthesis (n=24), linked, N-acetylglucosamine substituted (EC 2.7.8.-), encoded by ERR1022300.contigs.RAST.CDS.158.
- H+ + NADPH + UDP-N-acetyl-3-O-(1-carboxyvinyl)-D-glucosamine => NADP+ + UDP-N-acetylmuramate in the cytosol. UDP-N-acetylenolpyruvoylglucosamine reductase (EC 1.1.1.158), encoded by ERR1022300.contigs.RAST.CDS.420 or ERR1022300.contigs.RAST.CDS.102.
- L-alanine + ATP + UDP-N-acetylmuramate => ADP + H+ + phosphate + UDP-N-acetylmuramoyl-L-alanine in the cytosol. UDP-N-acetylmuramoyl-L-alanine synthetase (EC 6.3.2.8), encoded by ERR1022300.contigs.RAST.CDS.419.
- ATP + D-Glutamate + UDP-N-acetylmuramoyl-L-alanine => ADP + H+ + phosphate + UDP-N-acetylmuramoyl-L-alanyl-D-glutamate in the cytosol. UDP-N-acetylmuramoyl-L-alanyl-D-glutamate synthetase (EC 6.3.2.9), encoded by ERR1022300.contigs.RAST.CDS.416.
- meso-2,6-Diaminoheptanedioate + ATP + UDP-N-acetylmuramoyl-L-alanyl-D-glutamate => ADP + H+ + phosphate + UDP-N-acetylmuramoyl-L-alanyl-D-gamma-glutamyl-meso-2,6-diaminopimelate in the cytosol. UDP-N-acetylmuramoyl-L-alanyl-D-glutamyl-meso-2,6-diaminopimelate synthetase (EC 6.3.2.13), encoded by ERR1022300.contigs.RAST.CDS.1017.
- D-Alanyl-D-alanine + ATP + UDP-N-acetylmuramoyl-L-alanyl-D-gamma-glutamyl-meso-2,6-diaminopimelate => ADP + H+ + phosphate + UDP-N-acetylmuramoyl-L-alanyl-D-glutamyl-meso-2,6-diaminopimeloyl-D-alanyl-D-alanine in the cytosol. UDP-N-acetylmuramoyl-L-alanyl-D-glutamyl-meso-2,6-diaminopimeloyl-D-alanyl-D-alanine synthetase (EC 6.3.2.15), no gene assigned.
- Farnesyl diphosphate + 8 Isopentenyl diphosphate => 8 Diphosphate + Undecaprenyl diphosphate in the cytosol. Undecaprenyl diphosphate synthase (EC 2.5.1.31), encoded by ERR1022300.contigs.RAST.CDS.1338.

Subsystem: Cell wall biosynthesis